L-tryptophan biosynthesis in Aquimarina atlantica

Class: Amino-acid biosynthesis. Proteins placed by automatic annotation (unreviewed entries).

Sub-pathway: L-tryptophan from chorismate
Step 2 of 5: anthranilate phosphoribosyltransferase (EC 2.4.2.18). Genes: trpD (ATO12_22090, A0A023BS59)
  N-(5-phospho-beta-D-ribosyl)anthranilate + diphosphate = 5-phospho-alpha-D-ribose 1-diphosphate + anthranilate [RHEA:11768]
Step 3 of 5: phosphoribosylanthranilate isomerase (EC 5.3.1.24). Genes: trpF (ATO12_22075, A0A023BS50)
  N-(5-phospho-beta-D-ribosyl)anthranilate = 1-(2-carboxyphenylamino)-1-deoxy-D-ribulose 5-phosphate [RHEA:21540]
Step 4 of 5: indole-3-glycerol-phosphate synthase (EC 4.1.1.48). Genes: trpC (ATO12_22080, A0A023BSM8)
  1-(2-carboxyphenylamino)-1-deoxy-D-ribulose 5-phosphate + H(+) = (1S,2R)-1-C-(indol-3-yl)glycerol 3-phosphate + CO2 + H2O [RHEA:23476]
Step 5 of 5: tryptophan synthase (EC 4.2.1.20). Genes: trpA (ATO12_22065, A0A023BS54), trpB (ATO12_22070, A0A023BS56)
  (1S,2R)-1-C-(indol-3-yl)glycerol 3-phosphate + L-serine = D-glyceraldehyde 3-phosphate + L-tryptophan + H2O [RHEA:10532]
